MapMan bin: Cell cycle organisation > cell cycle control > regulation > regulatory helicase (RTEL)
Species: Citrus clementina
Database: MapMan bin assignment (PLAZA 5.0)
Identifier: 13.1.2.6
Parent bin: Cell cycle organisation > cell cycle control > regulation

Genes assigned to this bin (1):
- LOC18036043 (regulator of telomere elongation helicase 1 homolog)
